Pathway: Polyketide sugar unit biosynthesis - Candidatus Nanogingivalaceae bacterium JCVI_28_bin.11
KEGG pathway nbj00523
Organism: Candidatus Nanogingivalaceae bacterium JCVI_28_bin.11 (Prokaryotes > Bacteria > Bacteria incertae sedis > unclassified Nanogingivalaceae)
Projected from a reference pathway through KEGG orthologs, so not all of it need apply to this organism.
Only part of this genome's gene assignments is listed here.
Class: Metabolism > Metabolism of terpenoids and polyketides

## Reactions
* D-Glucose 1-phosphate => dTDP-glucose. dTTP + D-Glucose 1-phosphate <=> Diphosphate + dTDP-glucose (R02328, EC 2.7.7.24). Catalysed by glucose-1-phosphate thymidylyltransferase: rfbA (HXK95_003260).
